Organism: Kumtagia ephedrae. Proteins placed by automatic annotation (unreviewed entries).

Sub-pathway: 7,8-dihydroneopterin triphosphate from GTP
Step 1 of 1: GTP cyclohydrolase I (EC 3.5.4.16). Genes: folE (C7I84_00110, A0A2P7SSX1)
  GTP + H2O = 7,8-dihydroneopterin 3'-triphosphate + formate + H(+) [RHEA:17473]

Pathway: 7,8-dihydroneopterin triphosphate biosynthesis (cofactor biosynthesis) in Kumtagia ephedrae.
